L-isoleucine biosynthesis in Pachysolen tannophilus NRRL Y-2460

Class: Amino-acid biosynthesis. Proteins placed by automatic annotation (unreviewed entries).

Sub-pathway: 2-oxobutanoate from L-threonine
Step 1 of 1: threonine ammonia-lyase (EC 4.3.1.19). Genes: PACTADRAFT_46219 (A0A1E4TPL6)
  L-threonine = 2-oxobutanoate + NH4(+) [RHEA:22108]

Sub-pathway: L-isoleucine from 2-oxobutanoate
Step 1 of 4: acetolactate synthase (EC 2.2.1.6). Genes: PACTADRAFT_50262 (A0A1E4TUY3)
  2 pyruvate + H(+) = (2S)-2-acetolactate + CO2 [RHEA:25249]
Step 2 of 4: ketol-acid reductoisomerase (NADP(+)) (EC 1.1.1.86); ketol-acid reductoisomerase [NAD(P)(+)] (EC 1.1.1.383). Genes: PACTADRAFT_50436 (A0A1E4TSA9)
  (2R)-2,3-dihydroxy-3-methylbutanoate + NADP(+) = (2S)-2-acetolactate + NADPH + H(+) [RHEA:22068]
  (2R,3R)-2,3-dihydroxy-3-methylpentanoate + NADP(+) = (S)-2-ethyl-2-hydroxy-3-oxobutanoate + NADPH + H(+) [RHEA:13493]
Step 3 of 4: dihydroxy-acid dehydratase (EC 4.2.1.9). Genes: PACTADRAFT_4200 (A0A1E4TR67)
  (2R,3R)-2,3-dihydroxy-3-methylpentanoate = (S)-3-methyl-2-oxopentanoate + H2O [RHEA:27694]
  (2R)-2,3-dihydroxy-3-methylbutanoate = 3-methyl-2-oxobutanoate + H2O [RHEA:24809]

Not placed at a step:
Other members. Genes: PACTADRAFT_48343 (A0A1E4U3Q1)
